TRB2 targets
Arabidopsis thaliana, PlantRegMap

Transcription factor gene: AT5G67580
Family: MYB_related
Product: Homeodomain-like/winged-helix DNA-binding family protein
Method: promoter motif matches that lie in conserved elements or pass the FunTFBS conservation filter

Targets with a functional binding site (FunTFBS) (377):
AT4G31150, AT5G49500, GRF5, AT3G46630, AT5G16130, NRPA2, AT3G53640, AT4G17080, NUP1, RSZ22, APE1, MAPKKK6, AT1G74870, AT1G34030, AT5G58420, AT2G40770, AT1G09690, AT3G52690, AT5G38670, ACX2, AT5G17440, MUTE, AT1G67160, RACK1C_AT, AT5G24880,
AT1G04790, AT4G02720, DRL1, AT5G07310, GYRB2, AT1G20290, AT3G20885, AT1G01150, PFD3, AT5G19900, AT3G62840, AT1G14300, AT5G51590, AT2G47340, AT5G24879, HEC2, HAP6, PAT2, AT1G74050, AT1G23410, AT5G02610, FRS7, AT1G80810, AT3G27865, AT2G47090,
MIR394b, LD, RUXF, AT2G37190, RPL23AB, HDT4, NAC103, AT5G07970, AT2G42670, AT3G22720, AT3G58700, AT4G02840, ROC3, AT2G03630, AT5G15022, AT3G60770, AT3G26850, AT4G15640, ABCG28, AT1G25300, AT3G52220, AT2G33090, AT5G60030, AT4G01960, AT4G23960,
PNM1, MED19A, AT2G40910, AT2G06000, AT2G30780, CYP86A8, GRP23, AT5G65120, AT2G07505, AT5G58530, AT2G25052, GLIP6, AT2G45870, SWA1, AT1G36990, AT5G10660, AT1G72290, AT1G16800, AT4G36420, TOZ, FRI, MBF1A, CYCA1;2, AT1G64600, AT3G09500,
BAG4, CPL1, RSW3, RGD3, AT4G12760, AT3G58470, THO2, AT4G01593, AT4G28690, AT5G63830, AT5G35530, AT1G20015, AT3G45400, AT3G57000, AT3G45190, FOA1, AT5G24610, AT1G65020, AT4G36980, AT4G11790, ITPK1, AT5G45190, AT3G01160, IPP2, AT4G34360,
AT4G02450, CUL1, NSN1, AT2G17360, DCAF1, AT3G01010, AT5G26830, AT2G44510, AT1G65030, AT2G36300, AT4G05400, UAP56a, AT2G45860, SRPK4, PRMT1A, ATO, PMD2, AT5G22840, EML3, AT2G20110, AT1G66500, SUVR1, IAA1, AT3G47342, EDA7,
AT4G17390, AT3G12385, AT4G02550, OSB3, CAF2, AT5G23890, BPC6, AT2G25050, AT5G60963, AT4G34265, AT5G08360, AT1G77550, NUDT10, AT2G34210, CDT1B, AT5G44286, AT5G27290, AT5G03850, AT3G16840, AT3G06530, SNOR30, AT5G13430, AT1G66510, AT3G09200, AT5G59850,
AT3G24615, EMF2, SAP130a, ZIP3, RPL10B, AT3G59068, AT4G21140, CDC20.2, AT4G29390, AT1G74055, AT5G08230, AT5G16060, DUT1, HB-1, AT4G02555, IMB1, AT4G12750, LSH6, AT5G05990, AT3G46810, AT2G06040, AT1G03540, AT5G26110, AT4G17410, AT3G22723,
AT5G52090, AT3G11100, ECIP1, MORF6, AT4G10320, AT1G74250, NOP56, AT1G19880, AT4G35880, RPS10, AT1G09520, AT5G15510, UBQ6, AT2G19680, AT2G05120, AT4G16141, ASN3, EMB1080, AT2G35387, emb1974, bZIP, AT3G55485, AT3G48440, AT2G44820, NRPB6A,
YY1, AT4G02725, AT4G10620, HSP81-3, AT2G03110, FACE2, AN, AT1G43140, AT1G75230, EDA14, AT2G34160, AT2G43460, AT3G52230, AT2G19080, PRP40C, AT5G21090, APD2, AT3G62940, RANGAP1, ZIP12, AT5G54920, NAP57, AT5G60760, AT5G44283, AT3G53440,
AT5G51170, emb2734, SAG24, AT1G80245, AT2G48160, CYCP1;1, AT3G25430, AT4G00920, PIMT2, MIR161, AT5G25490, EMB2773, AT3G17540, AT2G37195, SNL2, AT1G30240, AT1G77560, PEX7, AT1G26900, AT3G25680, AT5G50230, SPI, AT3G06710, AT4G16720, AT1G19990,
ATX1, PyrD, AT4G13800, ATARCA, AT3G24614, FUS6, AT2G39020, STV1, AT3G05450, GAE5, AT2G17350, CSDP1, PEX6, KNAT7, AT1G09820, LDL3, AT5G13030, AT4G26800, AT1G77570, COX19-2, AT5G48412, AT4G37860, AT1G08580, AT1G80250, AT4G26795,
AT3G53650, AT1G67530, AT3G06700, AT3G58570, AT1G28060, AT3G01170, AT1G72820, AT3G02790, AT1G76780, AT3G23605, EIF3C, OEP80, CRF8, LFR, AT4G30900, AT5G15175, AT3G61980, AT2G47330, AT2G47210, AT1G13880, AT3G46950, TRN2, AT3G53690, AT3G48570, KAK,
MAPKKK7, MIR396a, AT4G16680, AT3G02200, AT5G24840, AT1G48060, ARI7, EIF3G2, CRR1, HDG7, AL7, AT5G22320, AT1G29250, MEE21, MEE40, AT2G34480, AT1G24650, MIR165a, AT2G20280, AT5G14520, AGL16, MIR165b, AT4G01590, AT3G21805, AT5G54910,
AT4G39361, RS2Z33, AT3G02890, RPL34, AT4G28440, AT3G53430, AT5G28850, AT1G36310, AT5G01460, AT1G76630, AT3G03405, RPK2, AT3G59640, AT3G02190, AT4G10110, AT1G52905, AT2G45710, AT4G25320, NAF1, MMH-1, AT3G56870, ESD4, AT1G30475, AT5G28060, AT5G09880,
AT3G14970, AT4G29400

Targets with a motif in a conserved element (452):
ABCF1 ABCG9 ABO6 ACDO1 AHL22 APTX ASN2 AT1G03743 AT1G03746 AT1G03810 AT1G04030 AT1G04210 AT1G04900 AT1G06710 AT1G06720 AT1G09060 AT1G11320 AT1G12630 AT1G12650 AT1G12830 AT1G13630 AT1G14180 AT1G15480 AT1G15730 AT1G15810
AT1G16680 AT1G16810 AT1G18415 AT1G18440 AT1G18850 AT1G20750 AT1G20760 AT1G22950 AT1G26510 AT1G27900 AT1G28180 AT1G30670 AT1G31520 AT1G32730 AT1G33250 AT1G33415 AT1G33970 AT1G44414 AT1G44890 AT1G47497 AT1G48040 AT1G50290 AT1G52270 AT1G53010 AT1G54290
AT1G54300 AT1G55070 AT1G55205 AT1G56345 AT1G56350 AT1G60640 AT1G63250 AT1G65780 AT1G68070 AT1G68580 AT1G68980 AT1G69300 AT1G71300 AT1G72350 AT1G73450 AT1G74456 AT1G75060 AT1G75190 AT1G76210 AT1G77992 AT1G79150 AT1G79390 AT1G80060 AT1G80880 AT2G01640
AT2G03500 AT2G07750 AT2G15270 AT2G16270 AT2G17540 AT2G17960 AT2G18220 AT2G18900 AT2G22400 AT2G22510 AT2G25870 AT2G26882 AT2G27980 AT2G31725 AT2G32050 AT2G33220 AT2G33370 AT2G33410 AT2G35360 AT2G38920 AT2G40360 AT2G41950 AT2G42140 AT2G42220 AT2G42510
AT2G43770 AT2G43800 AT2G46520 AT2G46850 AT2G47640 AT3G01130 AT3G03130 AT3G03140 AT3G03610 AT3G03920 AT3G03940 AT3G04160 AT3G04990 AT3G05130 AT3G06950 AT3G06962 AT3G09630 AT3G09700 AT3G09720 AT3G09730 AT3G10090 AT3G11830 AT3G12860 AT3G13150 AT3G13226
AT3G13940 AT3G14910 AT3G15040 AT3G15140 AT3G15357 AT3G15358 AT3G15460 AT3G17030 AT3G18210 AT3G18215 AT3G18235 AT3G18240 AT3G18790 AT3G19440 AT3G21100 AT3G21310 AT3G21540 AT3G23330 AT3G24860 AT3G25840 AT3G26430 AT3G26630 AT3G30380 AT3G43740 AT3G44170
AT3G44330 AT3G45040 AT3G46210 AT3G46220 AT3G47180 AT3G50040 AT3G50825 AT3G51120 AT3G51190 AT3G53680 AT3G53840 AT3G53870 AT3G54970 AT3G54980 AT3G55170 AT3G56320 AT3G56330 AT3G58280 AT3G58510 AT3G58530 AT3G58660 AT3G58830 AT3G59840 AT3G60050 AT3G60060
AT3G60647 AT3G61715 AT3G61898 AT3G62260 AT3G63390 AT4G01290 AT4G02040 AT4G02110 AT4G03220 AT4G04940 AT4G08940 AT4G10740 AT4G13620 AT4G14320 AT4G14330 AT4G14530 AT4G18905 AT4G19590 AT4G23540 AT4G24930 AT4G25730 AT4G27395 AT4G27415 AT4G29020 AT4G29970
AT4G32440 AT4G32475 AT4G32620 AT4G34320 AT4G34419 AT4G35510 AT4G35910 AT4G37295 AT4G38980 AT4G39690 AT5G01590 AT5G02450 AT5G02850 AT5G04600 AT5G05670 AT5G09280 AT5G09670 AT5G09672 AT5G10110 AT5G10900 AT5G10910 AT5G12120 AT5G14900 AT5G16110 AT5G16470
AT5G16890 AT5G20160 AT5G20600 AT5G22100 AT5G22440 AT5G22780 AT5G23690 AT5G24830 AT5G26740 AT5G27020 AT5G27400 AT5G27410 AT5G27715 AT5G27850 AT5G36670 AT5G36740 AT5G37890 AT5G38720 AT5G38730 AT5G39960 AT5G40520 AT5G41761 AT5G41870 AT5G42825 AT5G43820
AT5G43822 AT5G44010 AT5G44680 AT5G51300 AT5G53770 AT5G53900 AT5G54580 AT5G55110 AT5G55570 AT5G55580 AT5G55720 AT5G58450 AT5G59970 AT5G60470 AT5G63120 AT5G63550 AT5G64670 AT5G64680 AT5G65650 AT5G67630 ATG8B ATRZ-1A AtRZ-1b AUD1 BAM6
BLI BZIP17 CB5LP CIL CKB4 CKS CPK29 CPN60A Cpn60alpha2 CPN60B Cpn60beta3 CYP77B1 DBP1 DEG7 DET3 DI21 dNK DOF2.4 DOT1 DSK2 DSS1(I) DYT1 EBF2 EBS ECT4
ECT7 EIF2 EIL3 EMB140 emb1967 EMB2217 EMB2261 EMB2745 EMB3120 ERF1-1 FBS3 FIP1[V] FLD FRS11 FUS3 GAF1 GDCH GH9B1 GH9B17 GLN1;4 GLTP2 GR-RBP2 GRF5 GRP4 GUT2
HB22 HB51 HEC3 HRD HSP17.6A HSP60-2 HT1 IAA2 IMP4 JKD JLO KEG LAC7 LAS LBA1 LINC2 LOH1 LOI1 LPA2 LPLAT1 LWD2 MAP65-4 MGP1 MGT4 MIR156d
MIR156e MIR159a MIR166b MIR166g MIR172b MIR172c MIR172d MIR319a MIR775 MLH3 MOS7 MTHSC70-2 MYB32 MYB92 NAC038 NF-YB10 NFD3 NFS1 NFU4 NPR4 NRB4 NRP1 NRP2 NRPA1 NUP155
OSH1 PBF1 PDE320 PDLP4 PDV2 PHB1 PHB6 PHIP1 PKS1 PLT2 PMH1 POLA3 POLD3 PPL1 PRMT11 PTB2 RAD54 RID3 RIN13 RPB5E RPC14 RPL27 RPS10B RPS5B RR24
RS31 RSZ22a RTFL15 SAR1 SCO2 SDG20 SDN3 SE SEC8 SEP1 SERAT3;2 SKIP5 SLO1 SLOMO SmD3 SMG7 SNX2a SPDS2 SPL13A SPL13B SR34 SUA SUS2 SWEET11 SWI2
TAF15 TAFII15 TCP8 TGG1 TGG2 Tic20-V TIF3C2 TIM10 TIM13 TOM6 TPS11 TRM11 TUA3 U2AF35B UCH2 UPB1 UPF3 VIP2 WDR55 WNK6 WRKY51 WRKY59 WSD1 XDH2 YSL2
ZFP1 ZFP11
